Pathway: Glycine, serine and threonine metabolism - Tritonibacter scottomollicae
KEGG pathway tsco00260
Organism: Tritonibacter scottomollicae (Prokaryotes > Bacteria > Alphaproteobacteria > Tritonibacter)
The steps and any description are KEGG's general ones. This genome's genes are matched to them by orthology.
Class: Metabolism > Amino acid metabolism

Ectoine biosynthesis, aspartate => ectoine (module M00033, complete in this genome)
Step 1: L-Aspartate => 4-Phospho-L-aspartate. ATP + L-Aspartate <=> ADP + 4-Phospho-L-aspartate (R00480, EC 2.7.2.4). Catalysed by aspartate kinase: R1T40_08750, R1T40_09735.
Step 2: 4-Phospho-L-aspartate => L-Aspartate 4-semialdehyde. L-Aspartate 4-semialdehyde + Orthophosphate + NADP+ <=> 4-Phospho-L-aspartate + NADPH + H+ (R02291, EC 1.2.1.11). Catalysed by aspartate-semialdehyde dehydrogenase: R1T40_17560.
Step 3: L-Aspartate 4-semialdehyde => L-2,4-Diaminobutanoate. L-Glutamate + L-Aspartate 4-semialdehyde <=> 2-Oxoglutarate + L-2,4-Diaminobutanoate (R06977, EC 2.6.1.76). Catalysed by diaminobutyrate-2-oxoglutarate transaminase: ectB (R1T40_09745); L-2,4-diaminobutyrate transaminase: R1T40_11890.
Step 4: L-2,4-Diaminobutanoate => N(gamma)-Acetyldiaminobutyrate. L-2,4-Diaminobutanoate + Acetyl-CoA <=> N(gamma)-Acetyldiaminobutyrate + CoA (R06978, EC 2.3.1.178). Catalysed by L-2,4-diaminobutyric acid acetyltransferase: ectA (R1T40_09750).
Step 5: N(gamma)-Acetyldiaminobutyrate => Ectoine. N(gamma)-Acetyldiaminobutyrate <=> H2O + Ectoine (R06979, EC 4.2.1.108). Catalysed by L-ectoine synthase: R1T40_09740.

Serine biosynthesis, glycerate-3P => serine (module M00020, complete in this genome)
Step 1: 3-Phospho-D-glycerate <=> 3-Phosphonooxypyruvate. 3-Phospho-D-glycerate + NAD+ <=> 3-Phosphonooxypyruvate + NADH + H+ (R01513, EC 1.1.1.95). Catalysed by D-3-phosphoglycerate dehydrogenase / 2-oxoglutarate reductase: serA (R1T40_16745), R1T40_21925.
Step 2: 3-Phosphonooxypyruvate <=> O-Phospho-L-serine. O-Phospho-L-serine + 2-Oxoglutarate <=> 3-Phosphonooxypyruvate + L-Glutamate (R04173, EC 2.6.1.52). Catalysed by phosphoserine aminotransferase: R1T40_16740.
Step 3: O-Phospho-L-serine => L-Serine. O-Phospho-L-serine + H2O <=> L-Serine + Orthophosphate (R00582, EC 3.1.3.3). Catalysed by phosphoserine phosphatase: serB (R1T40_16735).

Betaine biosynthesis, choline => betaine (module M00555, complete in this genome)
Step 1: Choline => Betaine aldehyde. Choline + Acceptor <=> Betaine aldehyde + Reduced acceptor (R01025, EC 1.1.99.1). Catalysed by choline dehydrogenase: betA (R1T40_08070), R1T40_19390.
Step 2: Betaine aldehyde => Betaine. Betaine aldehyde + NAD+ + H2O <=> Betaine + NADH + 2 H+ (R02565, EC 1.2.1.8). Catalysed by betaine-aldehyde dehydrogenase: betB (R1T40_08075), betB (R1T40_19400). Alternatively: Betaine aldehyde + NADP+ + H2O <=> Betaine + NADPH + 2 H+ (R02566, EC 1.2.1.8). Catalysed by betaine-aldehyde dehydrogenase: betB.

Glycine cleavage system (module M00621, complete in this genome)
Step 1: Glycine + Lipoylprotein <=> [Protein]-S8-aminomethyldihydrolipoyllysine + CO2 (R03425, EC 1.4.4.2). Catalysed by glycine cleavage system P protein (glycine dehydrogenase): gcvP (R1T40_11450).
Step 2: [Protein]-S8-aminomethyldihydrolipoyllysine + Tetrahydrofolate <=> Dihydrolipoylprotein + 5,10-Methylenetetrahydrofolate + Ammonia (R04125, EC 2.1.2.10). Catalysed by glycine cleavage system T protein (aminomethyltransferase): gcvT (R1T40_11460).
Step 3: Dihydrolipoylprotein => Lipoylprotein. Dihydrolipoylprotein + NAD+ <=> Lipoylprotein + NADH + H+ (R03815, EC 1.8.1.4). Catalysed by dihydrolipoyl dehydrogenase: lpdA (R1T40_06395), lpdA (R1T40_12790).
Step 4: From the substrate of step 2: Glycine + Tetrahydrofolate => Ammonia + 5,10-Methylenetetrahydrofolate. Glycine + Tetrahydrofolate + NAD+ <=> 5,10-Methylenetetrahydrofolate + Ammonia + CO2 + NADH + H+ (R01221, EC 1.4.1.27). Catalysed by glycine cleavage system P protein (glycine dehydrogenase): gcvP; dihydrolipoyl dehydrogenase: lpdA; glycine cleavage system T protein (aminomethyltransferase): gcvT; glycine cleavage system H protein: gcvH (R1T40_11455).

Threonine biosynthesis, aspartate => homoserine => threonine (module M00018, partly present)
Step 1: L-Aspartate => 4-Phospho-L-aspartate. Reaction R00480 (R1T40_08750, R1T40_09735), as in step 1 of module M00033.
Step 2: 4-Phospho-L-aspartate => L-Aspartate 4-semialdehyde. Reaction R02291 (R1T40_17560), as in step 2 of module M00033.
Step 3: L-Aspartate 4-semialdehyde <=> L-Homoserine. L-Homoserine + NAD+ <=> L-Aspartate 4-semialdehyde + NADH + H+ (R01773, EC 1.1.1.3). Catalysed by homoserine dehydrogenase: R1T40_10400. Alternatively: L-Homoserine + NADP+ <=> L-Aspartate 4-semialdehyde + NADPH + H+ (R01775, EC 1.1.1.3). Catalysed by homoserine dehydrogenase: R1T40_10400.
Step 4: L-Homoserine => O-Phospho-L-homoserine. Reaction R01771. No gene is listed for this step.
Step 5: O-Phospho-L-homoserine => L-Threonine. O-Phospho-L-homoserine + H2O <=> L-Threonine + Orthophosphate (R01466, EC 4.2.3.1). Catalysed by threonine synthase: thrC (R1T40_11110).

Betaine degradation, bacteria, betaine => pyruvate (module M00975, partly present)
Step 1: Betaine => N,N-Dimethylglycine. Reaction R13016. No gene is listed for this step.
Step 2: N,N-Dimethylglycine => Sarcosine. N,N-Dimethylglycine + Tetrahydrofolate + Electron-transferring flavoprotein <=> Sarcosine + 5,10-Methylenetetrahydrofolate + Reduced electron-transferring flavoprotein (R01565, EC 1.5.8.4). Catalysed by dimethylglycine dehydrogenase: R1T40_01480, R1T40_01935, R1T40_04815, R1T40_15290.
Step 3: Sarcosine => Glycine. Sarcosine + H2O + Oxygen <=> Glycine + Formaldehyde + Hydrogen peroxide (R00610, EC 1.5.3.1). Catalysed by sarcosine oxidase, subunit alpha: R1T40_07010; sarcosine oxidase, subunit beta: R1T40_07025; sarcosine oxidase, subunit delta: R1T40_07015; sarcosine oxidase, subunit gamma: R1T40_07005. Alternatively: Sarcosine + Tetrahydrofolate + Oxygen <=> Glycine + 5,10-Methylenetetrahydrofolate + Hydrogen peroxide (R12967, EC 1.5.3.24). Catalysed by sarcosine oxidase, subunit alpha: R1T40_07010; sarcosine oxidase, subunit beta: R1T40_07025; sarcosine oxidase, subunit delta: R1T40_07015; sarcosine oxidase, subunit gamma: R1T40_07005.
Step 4: Glycine <=> L-Serine. 5,10-Methylenetetrahydrofolate + Glycine + H2O <=> Tetrahydrofolate + L-Serine (R00945, EC 2.1.2.1). Catalysed by glycine hydroxymethyltransferase: glyA (R1T40_07545).
Step 5: L-Serine => Pyruvate. L-Serine <=> Pyruvate + Ammonia (R00220, EC 4.3.1.17, 4.3.1.19). Catalysed by L-serine dehydratase: R1T40_08890; threonine dehydratase: R1T40_12255, ilvA (R1T40_16330), R1T40_16700.

Ectoine degradation, ectoine => aspartate (module M00919, partly present)
Step 1: Ectoine => N(alpha)-Acetyl-L-2,4-diaminobutyrate. Reaction R09800. No gene is listed for this step.
Step 2: N(alpha)-Acetyl-L-2,4-diaminobutyrate => L-2,4-Diaminobutanoate. N(alpha)-Acetyl-L-2,4-diaminobutyrate + H2O <=> L-2,4-Diaminobutanoate + Acetate (R09801, EC 3.5.1.125). Catalysed by N2-acetyl-L-2,4-diaminobutanoate deacetylase: doeB (R1T40_11905).
Step 3: L-2,4-Diaminobutanoate => L-Aspartate 4-semialdehyde. Reaction R06977 (ectB, R1T40_11890), as in step 3 of module M00033.
Step 4: L-Aspartate 4-semialdehyde => L-Aspartate. L-Aspartate 4-semialdehyde + NAD+ + H2O <=> L-Aspartate + NADH + H+ (R09805, EC 1.2.1.-). Catalysed by aspartate-semialdehyde dehydrogenase: R1T40_11895.

Further reactions
- (2S,3S)-2-Acetamido-3-hydroxy-4-aminobutyrate => 4-Amino-L-allothreonine. (2S,3S)-2-Acetamido-3-hydroxy-4-aminobutyrate + H2O <=> 4-Amino-L-allothreonine + Acetate (R13639, EC 3.5.1.125). Catalysed by N2-acetyl-L-2,4-diaminobutanoate deacetylase: doeB.
- L-Threonine <=> Glycine. L-Threonine <=> Glycine + Acetaldehyde (R00751, EC 4.1.2.48). Catalysed by threonine aldolase: ltaE (R1T40_13395).
- Glycine <=> L-2-Amino-3-oxobutanoic acid. Acetyl-CoA + Glycine <=> CoA + L-2-Amino-3-oxobutanoic acid (R00371, EC 2.3.1.29). Catalysed by glycine C-acetyltransferase: R1T40_16765.
- Glycine <=> Glyoxylate. Glycine + 2-Oxoglutarate <=> Glyoxylate + L-Glutamate (R00372, EC 2.6.1.44). Catalysed by alanine-glyoxylate transaminase / serine-glyoxylate transaminase / serine-pyruvate transaminase: R1T40_08980.
- Creatine => Sarcosine. Creatine + H2O <=> Sarcosine + Urea (R01566, EC 3.5.3.3). Catalysed by creatinase: R1T40_13745.
- Glycine => 5-Aminolevulinate. Succinyl-CoA + Glycine <=> 5-Aminolevulinate + CoA + CO2 (R00830, EC 2.3.1.37). Catalysed by 5-aminolevulinate synthase: hemA (R1T40_03820).
- Glycine <=> L-Allothreonine. L-Allothreonine <=> Glycine + Acetaldehyde (R06171, EC 4.1.2.48). Catalysed by threonine aldolase: ltaE.
- L-Threonine => 2-Oxobutanoate. L-Threonine <=> 2-Oxobutanoate + Ammonia (R00996, EC 4.3.1.19). Catalysed by threonine dehydratase: R1T40_12255, ilvA, R1T40_16700.
- L-Threonine => L-2-Amino-3-oxobutanoic acid. L-Threonine + NAD+ <=> L-2-Amino-3-oxobutanoic acid + NADH + H+ (R01465, EC 1.1.1.103). Catalysed by threonine 3-dehydrogenase: tdh (R1T40_16760).
- L-Serine <=> Hydroxypyruvate. L-Serine + Pyruvate <=> Hydroxypyruvate + L-Alanine (R00585, EC 2.6.1.51). Catalysed by alanine-glyoxylate transaminase / serine-glyoxylate transaminase / serine-pyruvate transaminase: R1T40_08980.
- L-Serine <=> Glycine. L-Serine + Glyoxylate <=> Hydroxypyruvate + Glycine (R00588, EC 2.6.1.45). Catalysed by alanine-glyoxylate transaminase / serine-glyoxylate transaminase / serine-pyruvate transaminase: R1T40_08980.
- L-Serine => Phosphatidylserine. CDP-diacylglycerol + L-Serine <=> CMP + Phosphatidylserine (R01800, EC 2.7.8.8). Catalysed by CDP-diacylglycerol---serine O-phosphatidyltransferase: R1T40_17970.
- L-Serine => L-Tryptophan. L-Serine + Indoleglycerol phosphate <=> L-Tryptophan + D-Glyceraldehyde 3-phosphate + H2O (R02722, EC 4.2.1.20). Catalysed by tryptophan synthase alpha chain: trpA (R1T40_12015); tryptophan synthase beta chain: trpB (R1T40_12065).
- D-Glycerate <=> Hydroxypyruvate. D-Glycerate + NAD+ <=> Hydroxypyruvate + NADH + H+ (R01388, EC 1.1.1.81). Catalysed by glyoxylate/hydroxypyruvate reductase: R1T40_11445, R1T40_20425.
- D-Glycerate <=> Hydroxypyruvate. D-Glycerate + NADP+ <=> Hydroxypyruvate + NADPH + H+ (R01392, EC 1.1.1.79, 1.1.1.81). Catalysed by glyoxylate/hydroxypyruvate reductase: R1T40_11445, R1T40_20425.
- D-Glycerate => 2-Phospho-D-glycerate. D-Glycerate + ATP <=> 2-Phospho-D-glycerate + ADP (R08572, EC 2.7.1.165). Catalysed by glycerate 2-kinase: R1T40_17615.
- 2-Phospho-D-glycerate <=> 3-Phospho-D-glycerate (R01518, EC 5.4.2.11, 5.4.2.12). Catalysed by 2,3-bisphosphoglycerate-dependent phosphoglycerate mutase: R1T40_18715; 2,3-bisphosphoglycerate-independent phosphoglycerate mutase: gpmI (R1T40_17410).

Modules complete in this genome
- Serine biosynthesis, glycerate-3P => serine (M00020)
- Ectoine biosynthesis, aspartate => ectoine (M00033)
- Betaine biosynthesis, choline => betaine (M00555)
- Glycine cleavage system (M00621)
